L-ornithine biosynthesis II

Organism: Ostreococcus lucimarinus
Source: OlucimarinusCyc enzyme list, placed on PMN pathways by enzyme name (computationally predicted pathway/genome database)

Steps:
1. NAD(P)H + 2-oxoglutarate + ammonium + H+ <=> NAD(P)+ + H2O + L-glutamate (EC 1.4.1.3; GLUTAMATE-DEHYDROGENASE-NADP+-RXN)
   no enzyme is linked to this step in the database
2. L-glutamate + ATP => γ-L-glutamyl 5-phosphate + ADP (EC 2.7.2.11; GLUTKIN-RXN)
   enzyme: glutamate 5-kinase, encoded by FGENESH1_PG.C_CHR_14000270, GWEUK.10.58.1, FGENESH1_PM.C_CHR_9000023
3. γ-L-glutamyl 5-phosphate + NADPH + H+ => L-glutamate 5-semialdehyde + phosphate + NADP+ (EC 1.2.1.41; GLUTSEMIALDEHYDROG-RXN)
   enzyme: glutamate-5-semialdehyde dehydrogenase, encoded by GWEUK.10.58.1
4. L-glutamate + L-glutamate 5-semialdehyde => L-ornithine + 2-oxoglutarate (EC 2.6.1.13; ORNITHINE-GLU-AMINOTRANSFERASE-RXN)
   no enzyme is linked to this step in the database

Genes (3): FGENESH1_PG.C_CHR_14000270, GWEUK.10.58.1, FGENESH1_PM.C_CHR_9000023

Identifier: ARGININE-SYN4-PWY
Pathway class: L-Ornithine Biosynthesis
Evidence in the reference record: computational

Summary (from the reference record of this pathway):
General Background L-ornithine is an amino acid, but it is not a component of proteins nor is it coded for by DNA. In mammals, it plays a role in the urea cycle for the disposal of ammonia where it is synthesized from L-arginine by arginase 1. It is also a precursor of L-arginine synthesis in the urea cycle and nitric oxide biosynthesis II (mammals). The initial steps of ornithine biosynthesis in lower organisms proceeds either via N acetylated intermediates or the use of a dedicated carrier protein to protect the intermediates. This is presumed to prevent the spontaneous cyclization of glutamate derivatives, which leads to proline biosynthesis [PMID 12633501]. Indeed in mammals, L-glutamate-5-semialdehyde can spontaneously cyclize to (S)-1-pyrroline-5-carboxylate, an intermediate in L-proline biosynthesis I. In lower organisms that lack the nitric oxide biosynthesis II (mammals) and urea cycle, ornithine participates in the de novo biosynthesis of L-arginine. About this Pathway This pathway describes the de novo biosynthesis of L-ornithine from 2-oxoglutarate which occurs in the mitochondria. L-glutamate is formed from 2-oxoglutarate within the mitochondrial matrix by the mitochondrial glutamate dehydrogenases [PMID 8207021]. L-glutamate is then converted to L-glutamate-5-semialdehyde by mitochondrial δ-1-pyrroline-5-carboxylate synthase [PMID 8761662]. The conversion of L-glutamate-5-semialdehyde to L-ornithine occurs within the mitochondrial lumen by ornithine aminotransferase [PMID 2507357]. At this point, L-ornithine can enter either nitric oxide biosynthesis II (mammals) or urea cycle to synthesize L-arginine.
